Coenzyme A biosynthesis in Kitasatospora kifunensis

Class: Cofactor biosynthesis. Proteins placed by automatic annotation (unreviewed entries).

Sub-pathway: CoA from (R)-pantothenate
Step 1 of 5: pantothenate kinase (EC 2.7.1.33). Genes: coaA (FHR34_004225, A0A7W7R4F8), coaX (FHR34_004041, A0A7W7VWK0)
  (R)-pantothenate + ATP = (R)-4'-phosphopantothenate + ADP + H(+) [RHEA:16373]
Step 3 of 5: phosphopantothenoylcysteine decarboxylase (EC 4.1.1.36); phosphopantothenate--cysteine ligase (CTP) (EC 6.3.2.5). Genes: coaBC (FHR34_005822, A0A7W7R7P5)
  N-[(R)-4-phosphopantothenoyl]-L-cysteine + H(+) = (R)-4'-phosphopantetheine + CO2 [RHEA:16793]
  (R)-4'-phosphopantothenate + L-cysteine + CTP = N-[(R)-4-phosphopantothenoyl]-L-cysteine + CMP + diphosphate + H(+) [RHEA:19397]
Step 4 of 5: pantetheine-phosphate adenylyltransferase (EC 2.7.7.3). Genes: coaD (FHR34_002368, A0A7W7R190)
  (R)-4'-phosphopantetheine + ATP + H(+) = 3'-dephospho-CoA + diphosphate [RHEA:19801]
Step 5 of 5: dephospho-CoA kinase (EC 2.7.1.24). Genes: coaE (FHR34_001744, A0A7W7R0V6)
  3'-dephospho-CoA + ATP = ADP + CoA + H(+) [RHEA:18245]
